Organism: Paucilactobacillus oligofermentans DSM 15707, genome GCF_900015005.1 (Bacilli); 11 of 21 orthologous groups of one pathway present.

- TufA, Translation elongation factor EF-Tu, a GTPase (COG0050): LACOL_RS05735 (WP_057890380.1, 396 aa)
- Pth, Peptidyl-tRNA hydrolase (COG0193; EC 3.1.1.29): LACOL_RS07845 (WP_057889000.1, 186 aa)
  an N-acyl-L-alpha-aminoacyl-tRNA + H2O = an N-acyl-L-amino acid + a tRNA + H(+)
- PrfA, Protein chain release factor RF1 (COG0216): LACOL_RS06775 (WP_057889328.1, 360 aa)
- Efp, Translation elongation factor P (EF-P)/translation initiation factor 5A (eIF-5A) (COG0231): LACOL_RS04320 (WP_057890642.1, 186 aa)
- Tsf, Translation elongation factor EF-Ts (COG0264): LACOL_RS05450 (WP_057890432.1, 292 aa)
- InfC, Translation initiation factor IF-3 (COG0290): LACOL_RS03815 (WP_057889648.1, 167 aa)
- InfA, Translation initiation factor IF-1 (COG0361): LACOL_RS02550 (WP_041092824.1, 72 aa)
- FusA, Translation elongation factor EF-G, a GTPase (COG0480): LACOL_RS00150 (WP_057890202.1, 644 aa), LACOL_RS02430 (WP_057889776.1, 698 aa)
- InfB, Translation initiation factor IF-2, a GTPase (COG0532): LACOL_RS05385 (WP_112278684.1, 898 aa)
- PrfB, Protein chain release factor PrfB (COG1186): LACOL_RS07200 (WP_095522730.1, 371 aa)
- PrfC, Peptide chain release factor RF-3 (COG4108): LACOL_RS03040 (WP_057889668.1, 525 aa)
Not found in this genome: SUI1 (COG0023), SUI2 (COG1093), GCD2 (COG1184), eRF1 (COG1503), GCD7 (COG1601), TIF6 (COG1976), EFB1 (COG2092), SelB (COG3276), TEF1 (COG5256), GCD11 (COG5257)

Pathway or system: Translation factors.
